Organism: Amycolatopsis vastitatis. Proteins placed by automatic annotation (unreviewed entries).

Other members. Genes: efp (CF165_34465, A0A229SUC7)

Pathway: polypeptide chain elongation (protein biosynthesis) in Amycolatopsis vastitatis.
